Regulon: gene01197-v1.0-hybrid targets
Species: Fragaria vesca
Database: PlantRegMap
Method: promoter scan with the factor's binding motif, no further support

Genes with the motif in their promoter (241):
gene00424-v1.0-hybrid, gene00444-v1.0-hybrid, gene00526-v1.0-hybrid, gene00543-v1.0-hybrid, gene00560-v1.0-hybrid, gene01118-v1.0-hybrid, gene01209-v1.0-hybrid, gene01363-v1.0-hybrid, gene01454-v1.0-hybrid, gene01511-v1.0-hybrid, gene01541-v1.0-hybrid, gene01725-v1.0-hybrid, gene02330-v1.0-hybrid, gene02352-v1.0-hybrid, gene02436-v1.0-hybrid, gene02474-v1.0-hybrid, gene02497-v1.0-hybrid, gene03127-v1.0-hybrid, gene03128-v1.0-hybrid, gene03269-v1.0-hybrid, gene03317-v1.0-hybrid, gene03730-v1.0-hybrid, gene03978-v1.0-hybrid, gene04252-v1.0-hybrid, gene04260-v1.0-hybrid,
gene04877-v1.0-hybrid, gene04956-v1.0-hybrid, gene05201-v1.0-hybrid, gene05227-v1.0-hybrid, gene05520-v1.0-hybrid, gene05528-v1.0-hybrid, gene05641-v1.0-hybrid, gene05707-v1.0-hybrid, gene05872-v1.0-hybrid, gene06013-v1.0-hybrid, gene06014-v1.0-hybrid, gene06016-v1.0-hybrid, gene06335-v1.0-hybrid, gene06476-v1.0-hybrid, gene06896-v1.0-hybrid, gene07477-v1.0-hybrid, gene07609-v1.0-hybrid, gene07905-v1.0-hybrid, gene07906-v1.0-hybrid, gene07977-v1.0-hybrid, gene08044-v1.0-hybrid, gene08385-v1.0-hybrid, gene08433-v1.0-hybrid, gene09064-v1.0-hybrid, gene09072-v1.0-hybrid,
gene09124-v1.0-hybrid, gene09273-v1.0-hybrid, gene09278-v1.0-hybrid, gene09454-v1.0-hybrid, gene09719-v1.0-hybrid, gene10010-v1.0-hybrid, gene10173-v1.0-hybrid, gene10378-v1.0-hybrid, gene10425-v1.0-hybrid, gene10814-v1.0-hybrid, gene11080-v1.0-hybrid, gene11081-v1.0-hybrid, gene11266-v1.0-hybrid, gene11387-v1.0-hybrid, gene11565-v1.0-hybrid, gene11577-v1.0-hybrid, gene11631-v1.0-hybrid, gene11745-v1.0-hybrid, gene11843-v1.0-hybrid, gene12042-v1.0-hybrid, gene12230-v1.0-hybrid, gene12344-v1.0-hybrid, gene12461-v1.0-hybrid, gene12650-v1.0-hybrid, gene12676-v1.0-hybrid,
gene12677-v1.0-hybrid, gene13071-v1.0-hybrid, gene13188-v1.0-hybrid, gene13198-v1.0-hybrid, gene13361-v1.0-hybrid, gene13412-v1.0-hybrid, gene13484-v1.0-hybrid, gene13611-v1.0-hybrid, gene13678-v1.0-hybrid, gene13684-v1.0-hybrid, gene13883-v1.0-hybrid, gene13894-v1.0-hybrid, gene14074-v1.0-hybrid, gene14106-v1.0-hybrid, gene14190-v1.0-hybrid, gene14380-v1.0-hybrid, gene14707-v1.0-hybrid, gene14708-v1.0-hybrid, gene14849-v1.0-hybrid, gene15163-v1.0-hybrid, gene15227-v1.0-hybrid, gene15314-v1.0-hybrid, gene15837-v1.0-hybrid, gene15838-v1.0-hybrid, gene16070-v1.0-hybrid,
gene16864-v1.0-hybrid, gene17442-v1.0-hybrid, gene17592-v1.0-hybrid, gene17662-v1.0-hybrid, gene17809-v1.0-hybrid, gene17831-v1.0-hybrid, gene17958-v1.0-hybrid, gene17960-v1.0-hybrid, gene18012-v1.0-hybrid, gene18100-v1.0-hybrid, gene18142-v1.0-hybrid, gene18356-v1.0-hybrid, gene18364-v1.0-hybrid, gene18398-v1.0-hybrid, gene18553-v1.0-hybrid, gene18635-v1.0-hybrid, gene18674-v1.0-hybrid, gene18881-v1.0-hybrid, gene18898-v1.0-hybrid, gene18983-v1.0-hybrid, gene19035-v1.0-hybrid, gene19050-v1.0-hybrid, gene19080-v1.0-hybrid, gene19263-v1.0-hybrid, gene19438-v1.0-hybrid,
gene19651-v1.0-hybrid, gene19654-v1.0-hybrid, gene20077-v1.0-hybrid, gene20126-v1.0-hybrid, gene20202-v1.0-hybrid, gene20215-v1.0-hybrid, gene20451-v1.0-hybrid, gene20713-v1.0-hybrid, gene20714-v1.0-hybrid, gene20918-v1.0-hybrid, gene20999-v1.0-hybrid, gene21071-v1.0-hybrid, gene21160-v1.0-hybrid, gene21161-v1.0-hybrid, gene21162-v1.0-hybrid, gene21165-v1.0-hybrid, gene21313-v1.0-hybrid, gene21352-v1.0-hybrid, gene21902-v1.0-hybrid, gene21934-v1.0-hybrid, gene21963-v1.0-hybrid, gene22299-v1.0-hybrid, gene22300-v1.0-hybrid, gene22610-v1.0-hybrid, gene22818-v1.0-hybrid,
gene22819-v1.0-hybrid, gene22902-v1.0-hybrid, gene23027-v1.0-hybrid, gene23243-v1.0-hybrid, gene23846-v1.0-hybrid, gene23849-v1.0-hybrid, gene23958-v1.0-hybrid, gene24001-v1.0-hybrid, gene24070-v1.0-hybrid, gene24179-v1.0-hybrid, gene24316-v1.0-hybrid, gene24360-v1.0-hybrid, gene24393-v1.0-hybrid, gene24526-v1.0-hybrid, gene24829-v1.0-hybrid, gene24830-v1.0-hybrid, gene24878-v1.0-hybrid, gene25341-v1.0-hybrid, gene25371-v1.0-hybrid, gene25802-v1.0-hybrid, gene25927-v1.0-hybrid, gene25928-v1.0-hybrid, gene26241-v1.0-hybrid, gene26277-v1.0-hybrid, gene26505-v1.0-hybrid,
gene26519-v1.0-hybrid, gene26520-v1.0-hybrid, gene26747-v1.0-hybrid, gene26803-v1.0-hybrid, gene26999-v1.0-hybrid, gene27153-v1.0-hybrid, gene27295-v1.0-hybrid, gene27296-v1.0-hybrid, gene27297-v1.0-hybrid, gene27298-v1.0-hybrid, gene27381-v1.0-hybrid, gene27401-v1.0-hybrid, gene27410-v1.0-hybrid, gene27517-v1.0-hybrid, gene27594-v1.0-hybrid, gene27602-v1.0-hybrid, gene27614-v1.0-hybrid, gene27756-v1.0-hybrid, gene27916-v1.0-hybrid, gene28049-v1.0-hybrid, gene28139-v1.0-hybrid, gene28611-v1.0-hybrid, gene28683-v1.0-hybrid, gene28782-v1.0-hybrid, gene28783-v1.0-hybrid,
gene28834-v1.0-hybrid, gene29737-v1.0-hybrid, gene29919-v1.0-hybrid, gene30056-v1.0-hybrid, gene30117-v1.0-hybrid, gene30161-v1.0-hybrid, gene30420-v1.0-hybrid, gene30500-v1.0-hybrid, gene30645-v1.0-hybrid, gene30720-v1.0-hybrid, gene30721-v1.0-hybrid, gene30790-v1.0-hybrid, gene30796-v1.0-hybrid, gene30895-v1.0-hybrid, gene31069-v1.0-hybrid, gene31392-v1.0-hybrid, gene31553-v1.0-hybrid, gene32041-v1.0-hybrid, gene32074-v1.0-hybrid, gene32075-v1.0-hybrid, gene32080-v1.0-hybrid, gene32152-v1.0-hybrid, gene32199-v1.0-hybrid, gene32238-v1.0-hybrid, gene32313-v1.0-hybrid,
gene32402-v1.0-hybrid, gene32596-v1.0-hybrid, gene32674-v1.0-hybrid, gene32689-v1.0-hybrid, gene33976-v1.0-hybrid, gene33992-v1.0-hybrid, gene34065-v1.0-hybrid, gene34068-v1.0-hybrid, gene34083-v1.0-hybrid, gene34104-v1.0-hybrid, gene34191-v1.0-hybrid, gene34386-v1.0-hybrid, gene34479-v1.0-hybrid, gene34602-v1.0-hybrid, gene34639-v1.0-hybrid, gene35069-v1.0-hybrid
